superpathway of choline biosynthesis

Organism: Musa balbisiana
Source: MbalbisianaCyc enzyme list, placed on PMN pathways by enzyme name (computationally predicted pathway/genome database)

Identifier: PWY-4762
Pathway class: Fatty Acid and Lipid Biosynthesis
Sub-pathways: choline biosynthesis III; choline biosynthesis I
Evidence in the reference record: curator inference

Summary (from the reference record of this pathway):
Summary from MetaCyc: Choline is a fundamental metabolite in plants because of its contribution to the synthesis of the membrane phospholipid phosphatidylcholine, which accounts for 40 to 60% of lipids in non-plastid plant membranes [PMID 12215503]. Choline is also a precursor for the formation of glycine betaine (glycine betaine biosynthesis III (plants)) in certain plants such as spinach, where this osmoprotectant is accumulated and confers also tolerance to salinity, drought, and other environmental stresses. In addition choline has been recognized as an essential nutrient for humans [PMID 11481443]. The choline biosynthetic pathway enables plants to decouple choline synthesis from lipid metabolism (Kennedy pathway - triacylglycerol biosynthesis) and provides them with the metabolic flexibility to adapt to environmental conditions where large and variable amounts of choline are beneficial for survival [PMID 11461929]. The first step in choline biosynthesis is the direct decarboxylation of serine to ethanolamine [PMID 11461929], which is catalyzed by a serine decarboxylase unique to plants [PMID 14634155]. Ethanolamine is widely recognized as the entrance compound to choline biosynthesis. The synthesis of choline from ethanolamine may take place at three parallel pathways, where three consecutive N-methylation steps are carried out either on free-bases, phospho-bases [PMID 10799484], phosphatidyl-bases [PMID 11481443] or a mixture of the latter. The biosynthesis of choline appears to be regulated by a feedback response of phosphocholine inhibiting its own synthesis by decreasing N-methyltransferase (PEAMT) activities involved in the pathway [PMID 10799484]. The activity of PEAMT was considerably increased when plants were exposed to salt stress [PMID 10799484] [PMID 12232019], which is consistent with the high demand for choline as osmoprotectant precursor in such plants. The release of choline from the different pathway levels is species-specific. Phosphocholine can either be directly dephosphorylated to release choline as observed in spinach [PMID 12232019] or incorporated into phosphatidylcholine with the subsequent release of choline, as in tobacco [PMID 10806254].

Steps:
[choline biosynthesis I]
1. H+ + L-serine => ethanolamine + CO2 (EC 4.1.1; RXN-5641)
   no enzyme is linked to this step in the database
2. ethanolamine + ATP => H+ + O-phosphoethanolamine + ADP (EC 2.7.1.82; ETHANOLAMINE-KINASE-RXN)
   enzyme: ethanolamine kinase, encoded by ITC1587_BCHR5_G14267, ITC1587_BCHR10_G31379, ITC1587_BCHR3_G06085, ITC1587_BCHR3_G07346, ITC1587_BCHR7_G19371
3. S-adenosyl-L-methionine + O-phosphoethanolamine => H+ + S-adenosyl-L-homocysteine + N-methylethanolamine phosphate (EC 2.1.1.103; 2.1.1.103-RXN)
   enzyme: phosphoethanolamine N-methyltransferase, encoded by ITC1587_BCHRUN_RANDOM_G34429, ITC1587_BCHR7_G20874, ITC1587_BCHR1_G01125
4. S-adenosyl-L-methionine + N-methylethanolamine phosphate => H+ + N-dimethylethanolamine phosphate + S-adenosyl-L-homocysteine (EC 2.1.1.103; RXN-5642)
   no enzyme is linked to this step in the database
5. S-adenosyl-L-methionine + N-dimethylethanolamine phosphate => H+ + phosphocholine + S-adenosyl-L-homocysteine (EC 2.1.1.103; RXN-5643)
   no enzyme is linked to this step in the database
6. phosphocholine + H2O => choline + phosphate (EC 3.1.3.75; RXN-5647; location: periplasm (sensu Gram-negative Bacteria))
   enzyme: phosphocholine phosphatase, encoded by ITC1587_BCHRUN_RANDOM_G35065, ITC1587_BCHR7_G19808, ITC1587_BCHR8_G24333
[choline biosynthesis III]
7. H+ + phosphocholine + CTP => CDP-choline + diphosphate (EC 2.7.7.15; 2.7.7.15-RXN)
   enzyme: CTP:phosphocholine cytidylyltransferase, encoded by ITC1587_BCHR2_G04682, ITC1587_BCHR9_G28326, ITC1587_BCHR6_G16620, ITC1587_BCHR11_G32268, ITC1587_BCHR11_G33305, ITC1587_BCHR4_G09503
8. a 1,2-diacyl-sn-glycerol + CDP-choline => a phosphatidylcholine + CMP + H+ (EC 2.7.8.2; RXN-5781)
   enzyme: diacylglycerol cholinephosphotransferase, encoded by ITC1587_BCHR2_G04498, ITC1587_BCHR10_G31252, ITC1587_BCHR3_G06694, ITC1587_BCHR2_G03310
9. a phosphatidylcholine + H2O => a phosphatidate + choline + H+ (EC 3.1.4.4; PHOSCHOL-RXN)
   enzyme: phosphatidylcholine cholineesterase, encoded by ITC1587_BCHR5_G13887, ITC1587_BCHR9_G26464, ITC1587_BCHR9_G26465, ITC1587_BCHR9_G27392, ITC1587_BCHR9_G27395, ITC1587_BCHR10_G30997, ITC1587_BCHR10_G31257, ITC1587_BCHR10_G31258, ITC1587_BCHRUN_RANDOM_G35599, ITC1587_BCHRUN_RANDOM_G35600, ITC1587_BCHR11_G31786, ITC1587_BCHR11_G31787, ITC1587_BCHR11_G31789, ITC1587_BCHR11_G32178, ITC1587_BCHR7_G21102, ITC1587_BCHR6_G18435, ITC1587_BCHR8_G22514, ITC1587_BCHR7_G19493, ITC1587_BCHR4_G10945, ITC1587_BCHR4_G10946, ITC1587_BCHR1_G00671, ITC1587_BCHR1_G01292, ITC1587_BCHR1_G01317, ITC1587_BCHR2_G02914, ITC1587_BCHR2_G02916, ITC1587_BCHR2_G02919
[choline biosynthesis II]
10. S-adenosyl-L-methionine + ethanolamine => H+ + N-monomethylethanolamine + S-adenosyl-L-homocysteine (EC 2.1.1; RXN-5761)
11. S-adenosyl-L-methionine + N-monomethylethanolamine => H+ + N-dimethylethanolamine + S-adenosyl-L-homocysteine (EC 2.1.1; RXN-5762)
12. S-adenosyl-L-methionine + N-dimethylethanolamine => H+ + choline + S-adenosyl-L-homocysteine (EC 2.1.1; RXN-5763)

Genes (47): ITC1587_BCHR5_G14267, ITC1587_BCHR10_G31379, ITC1587_BCHR3_G06085, ITC1587_BCHR3_G07346, ITC1587_BCHR7_G19371, ITC1587_BCHRUN_RANDOM_G34429, ITC1587_BCHR7_G20874, ITC1587_BCHR1_G01125, ITC1587_BCHRUN_RANDOM_G35065, ITC1587_BCHR7_G19808, ITC1587_BCHR8_G24333, ITC1587_BCHR2_G04682, ITC1587_BCHR9_G28326, ITC1587_BCHR6_G16620, ITC1587_BCHR11_G32268, ITC1587_BCHR11_G33305, ITC1587_BCHR4_G09503, ITC1587_BCHR2_G04498, ITC1587_BCHR10_G31252, ITC1587_BCHR3_G06694, ITC1587_BCHR2_G03310, ITC1587_BCHR5_G13887, ITC1587_BCHR9_G26464, ITC1587_BCHR9_G26465, ITC1587_BCHR9_G27392, ITC1587_BCHR9_G27395, ITC1587_BCHR10_G30997, ITC1587_BCHR10_G31257, ITC1587_BCHR10_G31258, ITC1587_BCHRUN_RANDOM_G35599, ITC1587_BCHRUN_RANDOM_G35600, ITC1587_BCHR11_G31786, ITC1587_BCHR11_G31787, ITC1587_BCHR11_G31789, ITC1587_BCHR11_G32178, ITC1587_BCHR7_G21102, ITC1587_BCHR6_G18435, ITC1587_BCHR8_G22514, ITC1587_BCHR7_G19493, ITC1587_BCHR4_G10945, ITC1587_BCHR4_G10946, ITC1587_BCHR1_G00671, ITC1587_BCHR1_G01292, ITC1587_BCHR1_G01317, ITC1587_BCHR2_G02914, ITC1587_BCHR2_G02916, ITC1587_BCHR2_G02919
